GPNMB
Organism: Sus scrofa

Receptors in cell-cell communication lists:
1. CD44: listed by ConnectomeDB2025; inferred from the human pair; PMID 29519253
2. EGFR: listed by ConnectomeDB2025; inferred from the human pair; PMID 33706413
3. GPR39 (G protein-coupled receptor 39): listed by ConnectomeDB2025; inferred from the human pair; PMID 39455836